TRNA-queuosine biosynthesis in Victivallis vadensis

Class: tRNA modification. Proteins placed by automatic annotation (unreviewed entries).

Member: preQ1 synthase (EC 1.7.1.13). Genes: queF (C8D82_102110, A0A2U1BA49)
  7-aminomethyl-7-carbaguanine + 2 NADP(+) = 7-cyano-7-carbaguanine + 2 NADPH + 3 H(+) [RHEA:13409]
Member: tRNA-guanosine(34) preQ1 transglycosylase (EC 2.4.2.29). Genes: tgt (C8D82_11617, A0A2U1AVW1)
  7-aminomethyl-7-carbaguanine + guanosine(34) in tRNA = 7-aminomethyl-7-carbaguanosine(34) in tRNA + guanine [RHEA:24104]
Member: S-adenosylmethionine:tRNA ribosyltransferase-isomerase (EC 2.4.99.17). Genes: queA (C8D82_11667, A0A2U1AVZ2)
  7-aminomethyl-7-carbaguanosine(34) in tRNA + S-adenosyl-L-methionine = epoxyqueuosine(34) in tRNA + adenine + L-methionine + 2 H(+) [RHEA:32155]
Member: epoxyqueuosine reductase (EC 1.17.99.6). Genes: C8D82_15710 (A0A2U1AB69)
  epoxyqueuosine(34) in tRNA + AH2 = queuosine(34) in tRNA + A + H2O [RHEA:32159]
